Organism: Lonicera japonica
Source: MapMan bin assignment (PLAZA 5.0)

Genes assigned to this bin (1):
- Lj8A167T50

MapMan bin: Protein translocation > chloroplast > thylakoid membrane SRP insertion system > TIC-to-SRP handover factor (LTD)
Identifier: 23.1.7.1
Parent bin: Protein translocation > chloroplast > thylakoid membrane SRP insertion system
